# miR-9 (seed CUUUGGU)

Organism: Pan troglodytes
Source: TargetScanHuman 8.0
Method: default predictions from seed matches in 3' UTRs; a lower score predicts stronger repression; sites lie in this species' sequence aligned to the human 3' UTR, and genes are matched by the human symbol

Members: ptr-miR-9 UCUUUGGUUAUCUAGCUGUAUGA

Cumulative weighted context++ score -0.4 or lower (111):
ANK2, ANO1, ANP32B, AP1S2, AP3B1, ARMCX2, C21orf91, C2ORF15, C2orf88, CALB2, CAPZA1, CARD19, CCAR2, CCDC43, CCNDBP1, CCNG1, CLDN14, CPEB2, CTNNA1, CXCL11, DENND2C, DOK6, DYRK1B, EIF4E3, EMB,
ENPEP, FBN1, FOXN2, FOXP2, FOXP4, FRMD6, FSTL1, FYTTD1, GABRB2, GALNT3, GCH1, GRIK3, HMGA2, IPO4, JPT2, KCNJ2, KCNMB2, KLF5, LDLRAP1, LEP, LIN28B, LURAP1L, LYVE1, MAEA, MAGT1,
MAP3K2, MDGA2, MTHFD2, MTMR2, MYH1, MYOCD, NID2, NTNG1, NXPE3, ONECUT1, ONECUT2, ONECUT3, P3H1, PCGF6, PDK4, PHLDB2, PI4K2A, POU2F1, POU2F2, POU6F2, PPCS, PRDM1, PRDM6, RAB34, RANBP17,
RASSF3, RHOA, RHOQ, RIC3, RNF146, RNF150, SACK1B, SCRIB, SEC23IP, SFXN2, SGMS2, SHC2, SLC10A3, SLC31A2, SLC35B3, SLC50A1, SLC6A2, SMARCD2, SNX7, SOCS5, STK3, TAFA5, TENT5D, TESK2, TLNRD1,
TMEM109, TNC, TNFAIP8, TOMM20, TRIM71, TRPM7, UBE3C, VAV3, VRTN, WASF2, YBX3

Score from -0.4 to -0.2 (388):
AMMECR1 PHOSPHO1 KLHL42 BICRAL PEX5L TSNAX SHISA2 GCFC2 HIC1 C3orf58 ITPKC DPF3 CSNK1A1 SIK1 LIN28A PTMA UTRN YPEL2 PABPC4L RELCH CRYBG3 LRCH4 RAB27B RBFOX2 KLHL18
HLTF MARCHF6 SERINC5 TTYH2 GRHL1 BAHD1 M6PR FGF5 FBXW2 TIMM17A DYRK1A SHC1 TGFBR2 ANKRD13A EIF5A2 PDZK1 MAP3K3 ATL2 SLC44A5 TRIM44 DENND1A CPEB3 TIMM23 ATF1 NR2E1
ZC3H10 ERBIN CNOT7 DIXDC1 DDHD2 TBC1D22A EHD4 BEST3 ADAM11 LDLRAD3 NPTX1 PCDH17 LAMP1 STAM GOT1 CSGALNACT1 HK2 POC1B-GALNT4 IGF2BP3 ENTPD5 ARHGAP24 TMEM256-PLSCR3 NHLH2 TSC22D2 VAMP3
SNX25 KIAA2013 H2AC8 PBRM1 SLC26A2 MAP2K7 CRIM1 DHX40 CHST15 HSP90AA1 ACOT7 SASS6 ITIH6 IFFO2 SNIP1 C1QL1 GJA3 DCTN2 FGF9 NHSL1 SH2B3 OGDHL DSE POU2F3 MIER3
CLOCK RAN DLGAP2 PPP2R5D SH3PXD2B ATOH8 IL6ST SLC25A24 GSKIP ITPRIPL2 TGFBR1 UHMK1 BCL6 GPR137C DTD1 BTBD10 CNGB3 GTPBP3 AUH ERG ZBTB39 LPP STK38L STAC RUNX1T1
PTPA NME4 KYAT3 ARPP21 ZNF365 RNF111 ARHGEF2 KLF7 ANXA2 COL15A1 BCAT2 IGFBP3 PPIP5K1 AEBP2 COLGALT2 ZNF655 NUS1 FAM13C CHRM3 P4HA2 FAF2 JAKMIP2 PTCHD1 HIST1H2AI NEBL
CNTFR PANK3 INHBB C12orf73 PALMD BRAF RP2 TLK1 ULK2 NUTF2 ADAMTS3 FGF18 SPART SUSD6 GNPNAT1 FGF12 RNF19A ALAD HOXA11 MRFAP1 RNF144A ARHGEF17 PCSK5 ELOVL4 CHST4
RAP2C IKZF2 GMEB2 PTBP1 L3MBTL4 TAFA4 SLC5A3 SPECC1L DACT3 ZBED3 HUNK CDK8 ASIC1 KIF13A SYAP1 ZC3H12A RNF24 NFKB1 PRRX1 PLBD1 LOC468188 MRTFB KIAA1598 REEP3 CPEB4
KCTD12 EN1 RTN4RL1 HOXB1 PDGFC ARK2N SLC39A14 MAP3K1 SIRT1 BAG4 SPTSSA ITM2C PAK4 LZTS3 STMN1 C7orf25 RAB8A NR5A2 HLCS FBXO28 KLHL1 SARNP KIF1C PTAR1 VGLL2
FBXL3 UBASH3B COL9A1 RAB3IL1 AR PARG DCUN1D4 VAT1 HAPLN1 SRSF10 DLX3 TCF7 PTPRG ST3GAL2 MBNL1 SLC25A35 CNOT6L PRUNE ZDHHC20 SMAP2 ZBTB38 ESYT1 REEP4 GOLPH3 TBC1D4
SELENOI ARID1A UBE2Z STARD13 KCTD10 KLK15 GNA14 ASB7 ZBTB35 PPM1F MARVELD2 PWWP3B CCDC138 C17orf85 LZTS2 CREBZF SLC8A1 POLR3G RYBP FBXL2 CNNM2 CCNI MAF BCL2L11 PTGES3L
TENT5C ZNF354A CXCR4 B3GALNT2 SLC18A2 COL27A1 TMEM170B IMPG1 DNAJC3 INHBA KCTD2 DEDD DUSP6 CNTN4 MFAP3L HIST1H4H TRAM1 FNIP1 THOC5 ALCAM ARID3B MGAT1 MYO1C UPF3B TMEM87B
NID1 PIK3R3 PPP6R3 COG3 NEDD4 PRPS2 ADGRA1 FGF14 CREG2 TES PCSK2 PCNP FURIN TRERF1 ACTR3 HES1 ZBTB1 MAP7 DRD2 ZKSCAN1 CMTM6 TGOLN2 CLCA2 STEAP3 PHTF2
RP11-47I22.4 RBMS3 RNF128 FAM117A FOXG1 ARFGEF3 VANGL1 CA7 EFEMP1 TSPAN18 GZF1 CREBRF ZNF394 KCNK4 TENT5A AK2 TMEM38A NAP1L1 ITGB4 PDGFRB PPAT XDH VAMP1 C4orf46 SCYL3
SIX5 TAF4B ORAI2 CERS2 LHX5 JDP2 DIAPH2 SUDS3 FREM2 CCSER2 ARF6 PIGZ RHOJ PYGO2 IGF2BP2 MYPN SSR3 FAM199X BEND4 ZBTB37 ARPC1A GJD2 HOXD1 EIF4E CCNE2
TBPL1 AP4E1 ZIC5 PIRT SLC39A9 OTUD3 VPS13B GDNF C2CD2 ZNF395 NALF2 TAL2 VGLL4

Score weaker than -0.2, or not scored (870):
SOS1 SLC14A1 DNAJA4 PAK2 SLC19A2 RNF44 U2SURP SRC ANO6 REST ZNF618 ATP8B2 EBF1 CC2D1B FOXQ1 RFX3 CAMKK2 SYT4 FAHD2A ATF2 GJA9 AK4 RERE CTDNEP1 ICA1
CLCN4 KLF13 LRBA MEX3A WNT4 PURA TENM1 TSPAN15 PLXNA4 TM4SF5 ELMOD2 FAM8A1 FAM107B NRP1 PPARA PPP2R2A CCSER1 TLCD5 MDGA1 WIPI2 ATP8A1 BNC2 SEMA6D ZNRF2 ADD2
IRF1 RNF38 SHMT1 TTBK2 SLC4A1 MCM10 WDR41 CAP1 CPEB1 PKP4 PHF20L1 PIK3CB TXNDC5 KLF12 WSB1 SLC45A4 HCN2 CD47 MARVELD1 RHOBTB1 PLEKHA1 ANKH LASP1 FBN2 PAX5
CNOT1 USP14 ZNF248 CLCN6 MBTPS1 WDR7 VCAN ATF7IP DRP2 OXSR1 STX1A LOC107972404 BLTP3A SLC27A4 LMBRD2 GABPB2 ATP6V0E1 GALNT1 VAX1 CEP350 SP8 RC3H1 ARFGEF2 MAP2K2 ASXL2
RAD51 EML5 RTF1 NEK1 RAP1B COPZ1 WEE1 GPAM S100PBP VCL GPRASP2 SCUBE2 SHISA5 PALM2AKAP2 TRABD2B EXTL3 NMT2 KPNB1 BACE1 ADCY5 SHB ARCN1 OIP5 ERO1A GPC6
WDR59 COL18A1 SIX4 ETS1 APBA1 STIMATE CCNJ MED29 SYT1 CISD3 FGF10 YIPF4 AGFG2 TSPAN9 PDE7A SLC38A4 PIGM TNFRSF21 ABI1 PCDH10 SLC39A13 MAPKAPK2 CREB5 RNF19B PRKCA
SOCS2 MAML2 PLD1 SAP30L PITPNM3 ARL1 GALNT16 HS3ST3B1 AC012215.1 FOXO1 PIGG UBN2 ARHGDIA PGAP1 FNIP2 ENPP1 NMT1 CREB3L2 FOXN3 SALL4 ADAMTS18 DGCR8 SEZ6 REEP5 PCDH7
MAP1A TRAPPC6B GAD1 INSIG1 LIN7A DENND3 NCOA3 AGO3 MTHFD1L MAPK4 KITLG CLMN PPTC7 SH3BGRL2 PHACTR4 CELF6 GBA2 PTGFRN SENP1 NFIB SHH PCDH9 ZBTB21 ACTN2 TCF19
PIP4K2B DYNC1LI2 EPHB2 MAN1A2 C6orf106 MYRF RAPH1 WIPF1 GREB1 PRLR CCNQ CBL UNKL MRE11 DIO2 UBE2Q1 A1CF CERS6 LPPR5 SENP8 CBX7 SOAT1 S1PR3 XRN1 PSEN1
RAI14 TMEM248 AMOTL1 MME CBX6 ZBTB26 SERBP1 ARHGAP39 TBL1XR1 SLC71A1 ADAMTS9 SRSF6 CHMP2B DDX3X ZEB2 NCOA7 TM9SF3 RPS6KA4 LUC7L2 CBLN4 AMER2 NFATC3 POC1B AMOTL2 SON
OTUD4 TRAF3 RANBP2 KSR1 BCLAF1 EVI5 DCTN1 FLRT3 KLHDC10 RFX7 BPNT2 KCNQ3 ISL1 ST8SIA4 BEND3 FAM43B TENM4 HIC2 SHC3 ALG9 C15orf56 KHNYN C1orf173 SFMBT1 PEAK1
SLC30A5 SLC6A12 FSD1L SYNGR2 PLAG1 PAK6 BTG2 CHSY1 JADE2 SLAIN2 SHISA6 UNC13A DESI1 THAP2 TTC31 DICER1 MLXIP MICAL3 RAB33B GLIPR2 PDCD6IP PDE7B NLN SH3BP4 ANGEL1
PHF13 SYNJ2BP SNU13 CHD3 SP4 FMR1 RXRA ASXL1 NPLOC4 IFT56 TASOR ADARB2 IPO11 KIAA1958 SMEK1 GOPC RPS6KA6 ATXN3 SORBS3 CSNK1G2 SPTLC2 ZBTB7B NFIA SLC25A33 GEMIN5
THBS2 GPBP1L1 PPIL2 B3GALT5 KIRREL1 MPP3 LARP1 SERAC1 NPY2R LRP6 DST NARF EIF5 C5orf30 SLC7A1 RASAL2 PKIB NDRG1 DOLPP1 GTPBP1 EMX1 KLKB1 RAB5B AAK1 GFRA1
TNRC6A WDTC1 SDC1 CBX5 DOT1L HIPK1 RAP2A PLPP6 EGR3 SNTB2 CYTH3 C16orf70 PRDM10 SMARCA5 ZNF319 RCOR1 C17orf70 FRY ZBTB44 DNAJB1 SRCAP TNKS PAQR5 ZNF367 SREK1IP1
NCOR2 SHROOM2 MKRN2 SYT14 TAB3 NLGN4X MBD5 CHST9 RMND5A XYLT1 SPRYD4 ADPGK GFAP ZNF646 NACC1 ASXL3 SYNJ1 SSX2IP TIPE3 USP49 EFNA1 CC2D1A ADAMTS5 ABCA1 SNRK
RAD9B GRSF1 ATOX1 SLC30A6 UBN1 SYT9 RCAN2 WSCD2 SLITRK4 TMEM33 RABEP2 TET2 KDM5A CDYL2 RIMS3 CHST14 PTBP2 GFPT1 RBMS2 TOX4 PITPNC1 YRDC ITM2B ELAVL2 PEG3
CDK13 IKZF5 EPHB4 ADAM10 AGAP1 UNC80 STN1 FRYL SCN2B RNF11 PTPRT TMEM63A CFAP58 LSM14A RP1-170O19.20 GCLM MICALL1 SLITRK2 ELAVL1 RIMS2 FBXL20 CLIC4 ICMT ATP1B1 CNTN3
CCNT1 NLGN2 AFAP1 CARM1 SPTBN2 RASD2 UBE4B SLC22A23 SGMS1 GPR26 PRKG2 LHFPL4 RNF169 EGLN3 RUNX1 KIF13B MLLT3 NSUN3 IGFBP7 SIRAL2 SACS CLCN5 GBA1 TNKS2 RSPRY1
PPP1R13B DIAPH1 CBFA2T2 GPATCH8 RASA2 SENP6 C8orf44-SGK3 ABL2 SOCS4 UNC5D SNX30 KCNA1 RFX6 SNAP23 EVI5L SAMD8 KCNK10 LIFR QKI LRRC40 SAR1B AP1S3 ATG14 BAZ2B CCDC6
PCGF5 MYCBP HOXB13 FHL5 ANKRD12 TPM3 FNDC3B PDK3 ELAVL4 HIPK2 LSM11 SH3PXD2A EPHA7 MYO19 HCFC2 SLC5A6 SLC20A2 CHMP1B CCNT2 UBE2W FAM169A UBE3A SHROOM4 PACSIN1 CECR2
SLC44A1 ZDHHC5 IL6R MAP1B CCDC88A ZDHHC21 FBXL19 KIAA0930 ARFGEF1 SPATS2 CDH1 BICC1 NPFFR1 SHROOM3 COLEC12 GLCCI1 RBMS1 DUSP8 PNRC2 HIPK3 FZD5 SLC9A7 LGALSL CPT1A UACA
KCNK3 UBXN7 LMX1A PLBD2 APPBP2 NRF1 TRIM2 TGM2 PDE3B SLITRK3 AMER1 UCP3 EPAS1 PHF19 SLFN12 DYRK2 TNRC6B MMP15 FOXP1 SBNO1 ZFHX4 NCOA2 LMTK1 SMARCE1 PCSK6
FAM81A DEDD2 EPG5 FRMD4A ENTPD1 GOSR1 DR1 MCMBP SLC25A36 SCUBE3 DCC IL1RAPL1 FXR1 HECTD1 SRPK1 PNPT1 ENAH SZRD1 PCDH1 LHFPL6 TIMCC TRIM66 DDI2 LOC104004656 ARL4C
CNNM1 ACVR1C HMG20A ID4 ZNF48 ELL TMCC1 KIF5C COL4A4 VDAC3 PPARD TULP4 TMTC1 FAM117B CTDSP2 ZBTB4 UBR5 RALGDS KIAA1217 MIGA2 BTBD7 IMPA1 DPYSL5 CALCOCO2 ADGRL1
ESRRB PLXNA2 NCAPG PTEN PRRT2 ITGA6 ATXN1 ERMP1 VWA7 CUL4A ALG10 NEO1 KNSTRN C10orf2 NFASC TLN1 COG6 BMAL2 ZDHHC7 MTF2 LRRC8C DBNL IP6K1 DYNC1I2 ADGRA2
SGSM1 CNIH4 SPAG9 ZNF704 WIZ GRAMD4 KLHL24 ZFHX3 LIN7C SLC16A10 RBM24 ENPP6 UBE2H INSIG2 FOXO3 IGF2BP1 ILDR2 KDM7A SRP19 PSMD9 FBXO33 GPR153 PTPRK PHLDB1 C1orf56
SIM1 KIAA1614 SLC6A6 KCNN3 DSTYK MARCKS ACVR1B FKBP7 ADCY6 OSBPL3 ADCY9 SLC25A37 PTPRJ AGFG1 DDX3Y B4GALNT1 SMURF2 FAM135B USP31 PPIP5K2 CACNA1E IKZF4 CDH11 ZNF362 DCBLD2
AJUBA GABBR2 NPM1 FOXRED2 DGKH SLC30A3 SRSF1 GDE1 MLTK HAS2 DCAF10 MYO1D PAIP2B EN2 ABAT ZBTB41 PDE3A ANKRD52 PARVA PTCHD4 ARHGAP31 CNOT2 PAK3 SLC1A1 EDEM3
TBCEL GJC1 HMGXB3 DDX17 TRIM55 RPAP2 C7 PTBP3 PER2 H3-3B GRID2 PSME3 BRPF3 MYO10 PLEKHA6 COL4A2 SRGAP3 MEF2C GABRB1 CNP ZBTB7A ZNF660 MYLK FYCO1 LRRC1
FBRS MINDY2 CDC73 ANKRD29 HDAC5 SLC7A8 EOGT PHIP INSYN2B YAP1 GPC4 USP6 PIK3C2A ADGRL2 SH3GLB1 IGF1 EFNA5 IGF2R WDR6 ZNF236 PSD3 SMPD3 WARS2 POFUT2 CCDC126
GSK3B SIN3A ISL2 PITPNM2 HM13 ATP7A ZBTB14 ZBTB7C HOOK3 ALG10B RUNDC3B HYCC2 CDK18 ENTPD7 FBXL16 ACTR1A NFIC NSL1 RPS6KA2 TMEM200C CACNB2 TFRC MICAL2 ZBTB34 OPCML
SMURF1 RASGRF2 EXT1 ZNF783 AMBRA1 FRMPD4 NAGS KCNB1 GAB2 SYT10 DGKB NIPAL3 UBR2 RNF115 WAPL PHF21A RAB11FIP4 CNNM4 TGFBI ABCG4 GIGYF1 KIF21A SUPT7L ATP11A ARID1B
MMP16 ANKRD40 SMOC2 MARCHF1 ZNF629 C12orf66 ZBTB20 SORT1 CEP104 PJA2 GXYLT1 NOTCH2 DOCK9 AP2M1 SLC33A1 PPM1A AHDC1 PTCH1 AFF1 STT3B UBFD1 CEP170B C7orf55-LUC7L2 KDM2A KIAA1549
SMC1A COL19A1 MGA NOP9 C5orf24 PHF24 SGK3 MYO9A RORA OPTN ATP11B HECW2 RABGEF1 HSPA13 RFX1 GDF11 KCNH5 PRRT3 SDC2 KIAA1549L
